Protein biosynthesis > organelle machinery > mitochondrial ribosome biogenesis > large ribosomal subunit proteome > component bL21m
Arabidopsis thaliana, MapMan bin assignment (MapMan store resource 532)

Identifier: 17.6.1.2.19
Parent bin: Protein biosynthesis > organelle machinery > mitochondrial ribosome biogenesis > large ribosomal subunit proteome

Genes assigned to this bin (1):
- NFD1 (Ribosomal protein L21)
